Molybdopterin biosynthesis in Haloplanus aerogenes JCM 16430

Genome GCF_003856835.1 (Euryarchaeota); 10 of 12 orthologous groups present.

- ModA, ABC-type molybdate transport system, periplasmic component (COG0725): DU502_RS10190 (WP_241966762.1, 361 aa), DU502_RS14315 (WP_121920170.1, 332 aa)
- ModC, ABC-type molybdate transport system, ATPase component (COG4148): DU502_RS10195 (WP_121919262.1, 229 aa)
- MoaA, GTP 3',8-cyclase MoaA (COG2896; EC 4.1.99.22): DU502_RS10375 (WP_121919293.1, 322 aa)
- MoaC, Molybdenum cofactor biosynthesis enzyme MoaC (COG0315; EC 4.6.1.17): DU502_RS14025 (WP_121920224.1, 161 aa)
- MoaE, Molybdopterin synthase catalytic subunit MoaE (COG0314; EC 2.8.1.12): DU502_RS03325 (WP_121919791.1, 259 aa)
- MoaD, Molybdopterin synthase sulfur carrier subunit MoaD (COG1977; EC 2.8.1.12): DU502_RS02885 (WP_121919870.1, 94 aa), DU502_RS13160 (WP_121920385.1, 93 aa), DU502_RS16115 (WP_121922003.1, 91 aa)
- MobA, Molybdopterin-guanine dinucleotide biosynthesis protein A (COG0746; EC 2.7.7.77): DU502_RS03370 (WP_121919782.1, 204 aa)
- ThiF, Molybdopterin biosynthesis adenylyltransferase (COG0476; EC 2.7.7.80): DU502_RS04115 (WP_121919648.1, 270 aa)
- MoeA, Molybdopterin Mo-transferase (COG0303; EC 2.10.1.1): DU502_RS07275 (WP_121920652.1, 401 aa), DU502_RS15335 (WP_121921621.1, 634 aa), DU502_RS15340 (WP_121921622.1, 406 aa)
- MoaB, Molybdopterin adenylyltransferase MoaB/MogA (COG0521; EC 2.7.7.75): DU502_RS15010 (WP_121921562.1, 186 aa)
Not found in this genome: ModB (COG4149), MobB (COG1763)
